Organism: Lentibacillus salicampi. Proteins placed by automatic annotation (unreviewed entries).

Member: tRNA-guanosine(34) preQ1 transglycosylase (EC 2.4.2.29). Genes: tgt (E4U82_04120, A0A4Y9AFZ9)
  7-aminomethyl-7-carbaguanine + guanosine(34) in tRNA = 7-aminomethyl-7-carbaguanosine(34) in tRNA + guanine [RHEA:24104]
Member: S-adenosylmethionine:tRNA ribosyltransferase-isomerase (EC 2.4.99.17). Genes: queA (E4U82_04115, A0A4Y9ADX3)
  7-aminomethyl-7-carbaguanosine(34) in tRNA + S-adenosyl-L-methionine = epoxyqueuosine(34) in tRNA + adenine + L-methionine + 2 H(+) [RHEA:32155]
Member: epoxyqueuosine reductase (EC 1.17.99.6). Genes: queG (E4U82_14550, A0A4Y9A9P7)
  epoxyqueuosine(34) in tRNA + AH2 = queuosine(34) in tRNA + A + H2O [RHEA:32159]

Pathway: tRNA-queuosine biosynthesis (trna modification) in Lentibacillus salicampi.
